MapMan bin: Amino acid metabolism > degradation > aromatic amino acid > tyrosine > homogentisate dioxygenase
Species: Glycine max
Database: MapMan bin assignment (PLAZA 5.0)
Identifier: 4.2.8.4.2
Parent bin: Amino acid metabolism > degradation > aromatic amino acid > tyrosine

Genes assigned to this bin (3):
- Glyma.06G234050
- HGO1 (homogentisate 1,2-dioxygenase)
- HGO2 (homogentisate 1,2-dioxygenase)
